pAo_NRRL_5589 (panAsp-GEM): Nitrogen metabolism
Organism: Aspergillus oryzae
19 reactions and 19 genes.

reaction | equation | compartment | EC | gene rule | PMID
r526: Nitrate reductase (NADPH) | nitrate + NADPH + hydrogen -> H2O + nitrite + NADP(+) | cytoplasm | 1.7.1.3 | cluster_2971 | -
r525: Nitrite reductase | nitrite + 3 NADPH -> H2O + ammonium hydroxide + 3 NADP(+) | cytoplasm | 1.7.1.4 | cluster_672 | -
r544: Spontaneous conversion | H2O + NH3 <-> ammonium hydroxide | cytoplasm | - | - | -
r527: Nitrate reductase (NADH) | nitrate + NADH + hydrogen -> H2O + nitrite + NAD(+) | cytoplasm | 1.7.1.1 | cluster_1251 | -
r529: Urea amidolyase | ATP + CO2 + H2O + urea -> ADP + phosphate + urea-1-carboxylate | cytoplasm | 6.3.4.6 | cluster_4892 | -
r530: Allophanate hydrolase | urea-1-carboxylate + H2O -> 2 CO2 + 2 NH3 | cytoplasm | 3.5.1.54 | cluster_6563 | -
r531: Allantoinase | allantoin + H2O <-> allantoate | cytoplasm | 3.5.2.5 | cluster_8082 | -
r532: Allantoicase | allantoate + H2O <-> (-)-ureidoglycolate + urea | peroxisome | 3.5.3.4 | cluster_14562 | -
r533: Ureidoglycolate hydrolase | (-)-ureidoglycolate -> glyoxylate + urea | peroxisome | 4.3.2.3 | cluster_5303 | -
r534: Urease | H2O + urea -> CO2 + 2 NH3 | cytoplasm | 3.5.1.5 | cluster_1573 | -
r535: Nitrilase | nitrile -> monocarboxylic acid anion + NH3 | cytoplasm | 3.5.5.1 | cluster_13072 or cluster_2168 or cluster_3517 | -
r538: 2-nitropropane dioxygenase | 2 2-nitropropane + oxygen -> 2 acetone + 2 nitrite | cytoplasm | 1.13.11.32 | cluster_11843 or cluster_11937 or cluster_4308 or cluster_7245 | -
r545: Carbonic anhydrase | CO2 + H2O -> HCO3 | cytoplasm | 4.2.1.1 | cluster_14307 | -
r546: Cyanate lyase | cyanate + H2O -> carbamate | cytoplasm | 4.2.1.104 | cluster_9412 | -
r547: Spontaneous conversion | carbamate -> CO2 + NH3 | cytoplasm | - | - | -
r549: Methylaspartate mutase | L-glutamate -> threo-3-methyl-L-aspartate | cytoplasm | 5.4.99.1 | - | -
r548: Methylaspartate ammonia-lyase | threo-3-methyl-L-aspartate -> mesaconate + NH3 | cytoplasm | 4.3.1.2 | cluster_9138 | -
r550: Mesaconate hydratase | H2O + mesaconate -> citramalate | cytoplasm | 4.2.1.34 | - | -
r551: Citramalate lyase | citramalate -> acetate + pyruvate | cytoplasm | 4.1.3.22 | - | -

Genes: cluster_672, cluster_2971, cluster_1251, cluster_4892, cluster_6563, cluster_8082, cluster_14562, cluster_5303, cluster_1573, cluster_13072, cluster_2168, cluster_3517, cluster_11843, cluster_11937, cluster_4308, cluster_7245, cluster_14307, cluster_9412, cluster_9138